# Peroxisome - Bifidobacterium fermentum
KEGG pathway bfk04146
Organism: Bifidobacterium fermentum (Prokaryotes > Bacteria > Actinomycetota > Bifidobacterium)
The steps and any description are KEGG's general ones. This genome's genes are matched to them by orthology.
Class: Cellular Processes > Transport and catabolism

## Genes
QN062_01755: AMP-dependent synthetase/ligase [K01897; EC 6.2.1.3]
QN062_01780: AMP-dependent synthetase/ligase [K01897; EC 6.2.1.3]
QN062_02305: AMP-binding protein [K01897; EC 6.2.1.3]
nudC (QN062_08150): (GenBank) NAD(+) diphosphatase [K03426; EC 3.6.1.22]
mvk (QN062_07205): (GenBank) mevalonate kinase [K00869; EC 2.7.1.36]
QN062_01770: NADP-dependent isocitrate dehydrogenase [K00031; EC 1.1.1.42]
QN062_02765: superoxide dismutase [K04564; EC 1.15.1.1]
